One subsystem of EMBL GEMs Nocardioides terrae CGMCC 1 7056, a genome-scale metabolic model of Nocardioides terrae CGMCC 1 7056: 16 reactions and 18 genes.
The model file names no subsystems; reactions are grouped by the subsystem or pathway that their identifiers have in BiGG, VMH, KEGG or MetaCyc, so a group may be only a fragment of its pathway.

reaction | equation | compartment | EC | gene rule | PMID
Phosphoribosylpyrophosphate synthetase | ATP + Alpha-D-Ribose 5-phosphate <-> AMP + H+ + 5-Phospho-alpha-D-ribose 1-diphosphate | cytosol | 2.7.6.1 | WP_091122331.1 | -
ATP phosphoribosyltransferase | ATP + 5-Phospho-alpha-D-ribose 1-diphosphate -> Diphosphate + 1-(5-Phosphoribosyl)-ATP | cytosol | 2.4.2.17 | WP_091125272.1 | -
Phosphoribosyl-ATP pyrophosphatase | H2O + 1-(5-Phosphoribosyl)-ATP -> H+ + Diphosphate + 1-(5-Phosphoribosyl)-AMP | cytosol | 3.6.1.31 | WP_091125269.1 | -
Phosphoribosyl-AMP cyclohydrolase | H2O + 1-(5-Phosphoribosyl)-AMP -> 1-(5-Phosphoribosyl)-5-[(5-phosphoribosylamino)methylideneamino]imidazole-4-carboxamide | cytosol | 3.5.4.19 | WP_091121158.1 | -
1-(5-phosphoribosyl)-5-[(5-phosphoribosylamino)methylideneamino)imidazole-4-carboxamide isomerase | 1-(5-Phosphoribosyl)-5-[(5-phosphoribosylamino)methylideneamino]imidazole-4-carboxamide <-> 5-[(5-phospho-1-deoxyribulos-1-ylamino)methylideneamino]-1-(5-phosphoribosyl)imidazole-4-carboxamide | cytosol | 5.3.1.16 | WP_091121178.1 | -
Imidazole-glycerol-3-phosphate synthase | L-Glutamine + 5-[(5-phospho-1-deoxyribulos-1-ylamino)methylideneamino]-1-(5-phosphoribosyl)imidazole-4-carboxamide -> 5-Amino-1-(5-Phospho-D-ribosyl)imidazole-4-carboxamide + D-erythro-1-(Imidazol-4-yl)glycerol 3-phosphate + L-Glutamate + H+ | cytosol | 4.1.3.- | WP_091121176.1 | -
Imidazoleglycerol-phosphate dehydratase | D-erythro-1-(Imidazol-4-yl)glycerol 3-phosphate -> H2O + 3-(Imidazol-4-yl)-2-oxopropyl phosphate | cytosol | 4.2.1.19 | WP_091121185.1 | -
Histidinol-phosphate transaminase | L-Glutamate + 3-(Imidazol-4-yl)-2-oxopropyl phosphate -> 2-Oxoglutarate + L-Histidinol phosphate | cytosol | 2.6.1.9 | WP_091120546.1 or WP_091121186.1 | -
Histidinol-phosphatase | H2O + L-Histidinol phosphate -> L-Histidinol + Phosphate | cytosol | 3.1.3.15 | WP_091122712.1 or WP_091125391.1 | -
Histidinol dehydrogenase | H2O + L-Histidinol + 2 Nicotinamide adenine dinucleotide -> 3 H+ + L-Histidine + 2 Nicotinamide adenine dinucleotide - reduced | cytosol | 1.1.1.23 | WP_091121189.1 or WP_091123899.1 or WP_091123913.1 | -
Histidase r | L-Histidine -> Ammonium + Urocanate | cytosol | 4.3.1.3 | WP_091122204.1 | -
Urocanase | H2O + Urocanate -> 4-Imidazolone-5-propanoate | cytosol | 4.2.1.49 | WP_091122206.1 | -
Imidazolonepropionase | H2O + 4-Imidazolone-5-propanoate -> H+ + N-Formimidoyl-L-glutamate | cytosol | 3.5.2.7 | WP_091122210.1 | -
Formimidoylglutamase | H+ + H2O + N-Formimidoyl-L-glutamate -> L-Glutamate + Formamide | cytosol | 3.5.3.8 | - | -
FORGLUIH | 2 H+ + H2O + N-Formimidoyl-L-glutamate -> Ammonia + N-Formyl-L-glutamate | cytosol | 3.5.3.13 | WP_091122277.1 | -
N-Formyl-L-glutamate amidohydrolase | H2O + N-Formyl-L-glutamate -> Formate + L-Glutamate + 2 H+ | cytosol | 3.5.1.68 | - | -

Genes: WP_091125272.1, WP_091122277.1, WP_091122204.1, WP_091121189.1, WP_091123899.1, WP_091123913.1, WP_091122712.1, WP_091125391.1, WP_091120546.1, WP_091121186.1, WP_091121176.1, WP_091121185.1, WP_091122210.1, WP_091121158.1, WP_091125269.1, WP_091121178.1, WP_091122331.1, WP_091122206.1

Subsystem: Histidine metabolism